Protein homeostasis > ubiquitin-proteasome system > ubiquitin-fold protein conjugation > SUMO conjugation (sumoylation) > SUMO activating E1 heterodimer
Medicago truncatula, MapMan bin assignment (PLAZA 5.0)

Identifier: 19.2.2.2.2
Parent bin: Protein homeostasis > ubiquitin-proteasome system > ubiquitin-fold protein conjugation > SUMO conjugation (sumoylation)
Child terms with annotated genes: Protein homeostasis > ubiquitin-proteasome system > ubiquitin-fold protein conjugation > SUMO conjugation (sumoylation) > SUMO activating E1 heterodimer > small component SAE1 (1); Protein homeostasis > ubiquitin-proteasome system > ubiquitin-fold protein conjugation > SUMO conjugation (sumoylation) > SUMO activating E1 heterodimer > large component SAE2 (1)

Protein homeostasis > ubiquitin-proteasome system > ubiquitin-fold protein conjugation > SUMO conjugation (sumoylation) > SUMO activating E1 heterodimer > small component SAE1 (1):
Medtr8g096740

Protein homeostasis > ubiquitin-proteasome system > ubiquitin-fold protein conjugation > SUMO conjugation (sumoylation) > SUMO activating E1 heterodimer > large component SAE2 (1):
Medtr8g037355
